Pathway: Ascorbate and aldarate metabolism - Thermococcus paralvinellae
KEGG pathway ths00053
Organism: Thermococcus paralvinellae (Prokaryotes > Archaea > Methanobacteriota > Thermococcus)
Derived from the reference map by orthology, which does not show that the pathway is active here.
Class: Metabolism > Carbohydrate metabolism

## Reactions
- Ascorbate => L-Ascorbate 6-phosphate. Protein N(pi)-phospho-L-histidine + Ascorbate <=> Protein histidine + L-Ascorbate 6-phosphate (R07671, EC 2.7.1.194). Catalysed by ascorbate PTS system EIIB component: TES1_0693; ascorbate PTS system EIIC component: TES1_0694.
- L-Xylulose 5-phosphate => L-Ribulose 5-phosphate. L-Ribulose 5-phosphate <=> L-Xylulose 5-phosphate (R03244, EC 5.1.3.22). Catalysed by L-ribulose-5-phosphate 3-epimerase: TES1_0536.
